Organism: Helicobacter macacae MIT 99-5501. Proteins placed by automatic annotation (unreviewed entries).

Member: UDP-N-acetylmuramate dehydrogenase (EC 1.3.1.98). Genes: murB (HMPREF2086_00725, V8C9A9)
  UDP-N-acetyl-alpha-D-muramate + NADP(+) = UDP-N-acetyl-3-O-(1-carboxyvinyl)-alpha-D-glucosamine + NADPH + H(+) [RHEA:12248]
Member: glutamate racemase (EC 5.1.1.3). Genes: murI (HMPREF2086_01763, V8C6V4)
  L-glutamate = D-glutamate [RHEA:12813]
Member: UDP-N-acetylmuramoyl-L-alanine--D-glutamate ligase (EC 6.3.2.9). Genes: murD (HMPREF2086_01962, V8C649)
  UDP-N-acetyl-alpha-D-muramoyl-L-alanine + D-glutamate + ATP = UDP-N-acetyl-alpha-D-muramoyl-L-alanyl-D-glutamate + ADP + phosphate + H(+) [RHEA:16429]
Member: UDP-N-acetylglucosamine 1-carboxyvinyltransferase (EC 2.5.1.7). Genes: murA (HMPREF2086_00114, V8CCM8)
  phosphoenolpyruvate + UDP-N-acetyl-alpha-D-glucosamine = UDP-N-acetyl-3-O-(1-carboxyvinyl)-alpha-D-glucosamine + phosphate [RHEA:18681]
Member: UDP-N-acetylmuramoyl-L-alanyl-D-glutamate--2,6-diaminopimelate ligase (EC 6.3.2.13). Genes: murE (HMPREF2086_00263, V8CC44)
  UDP-N-acetyl-alpha-D-muramoyl-L-alanyl-D-glutamate + meso-2,6-diaminopimelate + ATP = UDP-N-acetyl-alpha-D-muramoyl-L-alanyl-gamma-D-glutamyl-meso-2,6-diaminopimelate + ADP + phosphate + H(+) [RHEA:23676]
Member: peptidoglycan glycosyltransferase (EC 2.4.99.28). Genes: HMPREF2086_01547 (V8C5R6)
  [GlcNAc-(1->4)-Mur2Ac(oyl-L-Ala-gamma-D-Glu-L-Lys-D-Ala-D-Ala)](n)-di-trans,octa-cis-undecaprenyl diphosphate + beta-D-GlcNAc-(1->4)-Mur2Ac(oyl-L-Ala-gamma-D-Glu-L-Lys-D-Ala-D-Ala)-di-trans,octa-cis-undecaprenyl diphosphate = [GlcNAc-(1->4)-Mur2Ac(oyl-L-Ala-gamma-D-Glu-L-Lys-D-Ala-D-Ala)](n+1)-di-trans,octa-cis-undecaprenyl diphosphate + di-trans,octa-cis-undecaprenyl diphosphate + H(+) [RHEA:23708]
Member: phospho-N-acetylmuramoyl-pentapeptide-transferase (EC 2.7.8.13). Genes: mraY (HMPREF2086_01961, V8C5C3)
  UDP-N-acetyl-alpha-D-muramoyl-L-alanyl-gamma-D-glutamyl-meso-2,6-diaminopimeloyl-D-alanyl-D-alanine + di-trans,octa-cis-undecaprenyl phosphate = di-trans,octa-cis-undecaprenyl diphospho-N-acetyl-alpha-D-muramoyl-L-alanyl-D-glutamyl-meso-2,6-diaminopimeloyl-D-alanyl-D-alanine + UMP [RHEA:28386]
Member: undecaprenyldiphospho-muramoylpentapeptide beta-N-acetylglucosaminyltransferase (EC 2.4.1.227). Genes: murG (HMPREF2086_00139, V8CCQ6)
  di-trans,octa-cis-undecaprenyl diphospho-N-acetyl-alpha-D-muramoyl-L-alanyl-D-glutamyl-meso-2,6-diaminopimeloyl-D-alanyl-D-alanine + UDP-N-acetyl-alpha-D-glucosamine = di-trans,octa-cis-undecaprenyl diphospho-[N-acetyl-alpha-D-glucosaminyl-(1->4)]-N-acetyl-alpha-D-muramoyl-L-alanyl-D-glutamyl-meso-2,6-diaminopimeloyl-D-alanyl-D-alanine + UDP + H(+) [RHEA:31227]
Other members. Genes: HMPREF2086_01775 (V8C509), HMPREF2086_00643 (V8C9Y0), murJ (HMPREF2086_00137, V8CBL0)

Pathway: peptidoglycan biosynthesis (cell wall biogenesis) in Helicobacter macacae MIT 99-5501.
